Organism: Burkholderia mallei ATCC 23344. Proteins placed by automatic annotation (unreviewed entries).

Sub-pathway: N-formimidoyl-L-glutamate from L-histidine
Step 2 of 3: urocanate hydratase (EC 4.2.1.49). Genes: hutU (BMA0647, A0A0H2WJC7)
  4-imidazolone-5-propanoate = trans-urocanate + H2O [RHEA:13101]

Pathway: L-histidine degradation into L-glutamate (amino-acid degradation) in Burkholderia mallei ATCC 23344.
